Organism: Streptomyces arboris. Proteins placed by automatic annotation (unreviewed entries).

Sub-pathway: spermidine from putrescine
Step 1 of 1: spermidine synthase (EC 2.5.1.16). Genes: speE (F5983_23345, A0A5N5EVT6)
  S-adenosyl 3-(methylsulfanyl)propylamine + putrescine = S-methyl-5'-thioadenosine + spermidine + H(+) [RHEA:12721]

Pathway: spermidine biosynthesis (amine and polyamine biosynthesis) in Streptomyces arboris.
